Cysteine Metabolism in Brevundimonas vesicularis FDAARGOS 289
Subsystem of EMBL GEMs Brevundimonas vesicularis FDAARGOS 289, a genome-scale metabolic model of Brevundimonas vesicularis FDAARGOS 289. It holds 10 reactions and 21 genes.
The model file names no subsystems; reactions are grouped by the subsystem or pathway that their identifiers have in BiGG, VMH, KEGG or MetaCyc, so a group may be only a fragment of its pathway.

- Cys-Gly + H2O => L-Cysteine + Glycine in the cytosol. Alanyl aminopeptidase (cys-gly) (EC 3.4.13.18), encoded by CEP68_RS26750 or CEP68_RS32185 or CEP68_RS24595.
- L-Cysteine + H2O => Hydrogen sulfide + Ammonium + Pyruvate in the cytosol. Cysteine Desulfhydrase (EC 4.4.1.8), encoded by CEP68_RS31220 or metC or cuyA.
- O-Acetyl-L-serine + Hydrogen sulfide => Acetate + L-Cysteine + H+ in the cytosol. Cysteine synthase (EC 2.5.1.65), encoded by CEP68_RS20120 or cysK.
- ATP + GTP + H2O + Sulfate => Adenosine 5'-phosphosulfate + GDP + Phosphate + Diphosphate in the cytosol. Sulfate adenyltransferase (EC 2.7.7.4), encoded by tuf or (cysN and cysD).
- Adenosine 5'-phosphosulfate + ATP => ADP + H+ + 3'-Phosphoadenylyl sulfate in the cytosol. Adenylyl-sulfate kinase (EC 2.7.1.25), encoded by CEP68_RS29825.
- 3'-Phosphoadenylyl sulfate + Reduced thioredoxin => 2 H+ + Adenosine 3',5'-bisphosphate + Sulfite + Oxidized thioredoxin in the cytosol. Phosphoadenylyl-sulfate reductase (thioredoxin) (EC 1.8.4.8), encoded by trxA or trxA or CEP68_RS20125.
- H2O + Adenosine 3',5'-bisphosphate => AMP + Phosphate in the cytosol. 3',5'-bisphosphate nucleotidase (EC 3.1.3.7), encoded by surE or cysQ.
- Glutaredoxin (reduced) + 3'-Phosphoadenylyl sulfate => Glutaredoxin (oxidized) + 2 H+ + Adenosine 3',5'-bisphosphate + Sulfite in the cytosol. Phosphoadenylyl-sulfate reductase (glutaredoxin) (EC 1.8.4.8), encoded by grxD or grxC.
- Acetyl-CoA + L-Serine <=> O-Acetyl-L-serine + CoA in the cytosol. Serine O-acetyltransferase (EC 2.3.1.30), encoded by CEP68_RS17450 or cysE.
- O-Acetyl-L-serine + Thiosulfate => Acetate + S-Sulfo-L-cysteine in the cytosol. O-acetyl-L-serine sulfhydrylase (EC 2.5.1.47), encoded by fliI.